Pyruvate oxidation in Prevotella melaninogenica ATCC 25845

Genome GCF_000144405.1 (Bacteroidota); 4 of 10 orthologous groups present.

- PorA, Pyruvate:ferredoxin oxidoreductase or related 2-oxoacid:ferredoxin oxidoreductase, alpha subunit (COG0674; EC 1.2.7.1): HMPREF0659_RS02850 (WP_013264001.1, 1191 aa), HMPREF0659_RS04825 (WP_009012057.1, 361 aa), HMPREF0659_RS06955 (WP_013264930.1, 632 aa)
- PorB, Pyruvate:ferredoxin oxidoreductase or related 2-oxoacid:ferredoxin oxidoreductase, beta subunit (COG1013; EC 1.2.7.1): HMPREF0659_RS02850 (WP_013264001.1, 1191 aa), HMPREF0659_RS04820 (WP_013264800.1, 255 aa), HMPREF0659_RS06950 (WP_013264729.1, 336 aa)
- PorG, Pyruvate:ferredoxin oxidoreductase or related 2-oxoacid:ferredoxin oxidoreductase, gamma subunit (COG1014; EC 1.2.7.1): HMPREF0659_RS02850 (WP_013264001.1, 1191 aa), HMPREF0659_RS04815 (WP_013264500.1, 180 aa), HMPREF0659_RS06955 (WP_013264930.1, 632 aa)
- PflD, Pyruvate-formate lyase (COG1882; EC 2.3.1.54): HMPREF0659_RS10640 (WP_013265856.1, 748 aa)
Not found in this genome: AcoB (COG0022), AceF (COG0508), AcoA (COG1071), PorD (COG1144), AceE (COG2609), PDC1 (COG3961)
